Enzyme classification > EC_1 oxidoreductases
Pisum sativum, MapMan bin assignment (PLAZA 5.0)

Identifier: 50.1
Parent bin: Enzyme classification
Child terms with annotated genes: Enzyme classification > EC_1 oxidoreductases > EC_1.1 oxidoreductase acting on CH-OH group of donor (105); Enzyme classification > EC_1 oxidoreductases > EC_1.10 oxidoreductase acting on diphenol or related substance as donor (36); Enzyme classification > EC_1 oxidoreductases > EC_1.13 oxidoreductase acting on single donor with incorporation of molecular oxygen (oxygenase) (18); Enzyme classification > EC_1 oxidoreductases > EC_1.14 oxidoreductase acting on paired donor with incorporation or reduction of molecular oxygen (302); Enzyme classification > EC_1 oxidoreductases > EC_1.17 oxidoreductase acting on CH or CH2 group (8); Enzyme classification > EC_1 oxidoreductases > EC_1.18 oxidoreductase acting on iron-sulfur protein as donor (2); Enzyme classification > EC_1 oxidoreductases > EC_1.2 oxidoreductase acting on aldehyde or oxo group of donor (13); Enzyme classification > EC_1 oxidoreductases > EC_1.3 oxidoreductase acting on CH-CH group of donor (41); Enzyme classification > EC_1 oxidoreductases > EC_1.4 oxidoreductase acting on CH-NH2 group of donor (5); Enzyme classification > EC_1 oxidoreductases > EC_1.6 oxidoreductase acting on NADH or NADPH (1); Enzyme classification > EC_1 oxidoreductases > EC_1.8 oxidoreductase acting on sulfur group of donor (1)

Enzyme classification > EC_1 oxidoreductases > EC_1.1 oxidoreductase acting on CH-OH group of donor (105):
Psat3g136480, Psat7g080880, Psat7g159600, Psat1g081600, Psat7g061720, Psat0s3382g0040, Psat1g130800, Psat2g156240, Psat3g135720, Psat1g166280, Psat7g109840, Psat2g091920, Psat1g123600, Psat7g181240, Psat4g152840, Psat5g077160, Psat2g091520, Psat1g123720, Psat5g214160, Psat1g164880, Psat3g137120, Psat3g051520, Psat0s3689g0040, Psat6g001600, Psat7g092960,
Psat2g074280, Psat4g154000, Psat7g094440, Psat4g154040, Psat1g165960, Psat7g093240, Psat3g122920, Psat2g003920, Psat7g092880, Psat4g112720, Psat1g165920, Psat7g109360, Psat1g214560, Psat7g092920, Psat1g034760, Psat5g056080, Psat5g231920, Psat3g188960, Psat1g030920, Psat1g166040, Psat3g129880, Psat2g091880, Psat7g092320, Psat4g153960, Psat7g039880,
Psat5g291360, Psat7g109520, Psat3g045240, Psat7g211040, Psat3g187800, Psat3g188920, Psat6g043480, Psat4g152760, Psat5g109320, Psat7g108880, Psat7g119600, Psat5g124120, Psat7g048880, Psat5g103560, Psat0s3355g0040, Psat7g257600, Psat3g111040, Psat1g166920, Psat7g109400, Psat1g166120, Psat3g187840, Psat3g007320, Psat0s1265g0040, Psat7g016680, Psat5g036600,
Psat1g056080, Psat6g188720, Psat7g092360, Psat6g112320, Psat7g181200, Psat7g081040, Psat1g164920, Psat2g044000, Psat5g124760, Psat1g164960, Psat7g092440, Psat1g141040, Psat7g237640, Psat4g214240, Psat3g136280, Psat2g003880, Psat3g007360, Psat7g080840, Psat1g166080, Psat4g152800, Psat4g112760, Psat7g093120, Psat1g141080, Psat6g224840, Psat2g075280,
Psat0s1355g0040, Psat7g237480, Psat3g172960, Psat7g254320, Psat7g093160

Enzyme classification > EC_1 oxidoreductases > EC_1.10 oxidoreductase acting on diphenol or related substance as donor (36):
Psat0s3074g0040, Psat0s3317g0080, Psat1g217840, Psat2g032200, Psat2g053560, Psat2g097800, Psat2g158520, Psat2g158560, Psat2g164640, Psat3g142280, Psat3g144120, Psat3g153280, Psat4g006160, Psat4g065960, Psat4g070480, Psat4g088720, Psat4g088800, Psat4g162640, Psat5g010800, Psat5g042960, Psat5g101760, Psat5g109800, Psat5g145160, Psat5g227320, Psat5g262040,
Psat6g000080, Psat6g172520, Psat6g220240, Psat6g224200, Psat7g015520, Psat7g053040, Psat7g133760, Psat7g133800, Psat7g178880, Psat7g201280, Psat7g242520

Enzyme classification > EC_1 oxidoreductases > EC_1.13 oxidoreductase acting on single donor with incorporation of molecular oxygen (oxygenase) (18):
- Psat6g208400
- Psat5g289880
- Psat5g289800
- Psat4g184760
- Psat0s2197g0040
- Psat0s4366g0040
- Psat6g150520
- Psat0s978g0080
- Psat4g184440
- Psat2g149200
- Psat0s1212g0160
- Psat4g206800
- Psat4g185080
- Psat0s1212g0080
- Psat5g291320
- Psat5g291280
- Psat0s1211g0080
- Psat1g107440

Enzyme classification > EC_1 oxidoreductases > EC_1.14 oxidoreductase acting on paired donor with incorporation or reduction of molecular oxygen (302):
Psat0s2922g0160, Psat6g055440, Psat6g132000, Psat7g113400, Psat0s5008g0080, Psat1g222240, Psat0s2787g0080, Psat6g135080, Psat6g096320, Psat5g116960, Psat5g077400, Psat1g212440, Psat6g055640, Psat7g085280, Psat4g204040, Psat1g076200, Psat1g053840, Psat6g137680, Psat2g067800, Psat5g016280, Psat2g013720, Psat3g156720, Psat1g054000, Psat2g067880, Psat0s675g0040,
Psat4g187200, Psat5g027840, Psat6g174720, Psat3g114800, Psat7g112400, Psat4g150360, Psat4g218160, Psat6g156120, Psat0s213g0080, Psat6g088280, Psat5g028000, Psat5g170360, Psat0s2922g0120, Psat6g012440, Psat5g027200, Psat3g165800, Psat2g186080, Psat7g116000, Psat3g201400, Psat6g096280, Psat1g008840, Psat7g238640, Psat6g149720, Psat5g005000, Psat6g077400,
Psat7g174680, Psat4g061800, Psat0ss1494g0120, Psat0s697g0040, Psat6g056160, Psat3g115040, Psat1g006440, Psat4g061080, Psat7g113360, Psat7g120920, Psat2g181760, Psat1g003040, Psat7g120760, Psat5g250320, Psat0s4002g0040, Psat1g053880, Psat6g160440, Psat3g200960, Psat0ss1902g0080, Psat3g203640, Psat2g143400, Psat6g021360, Psat7g238040, Psat2g097400, Psat0s1441g0040,
Psat0s1635g0120, Psat5g157480, Psat7g115960, Psat0s1223g0080, Psat3g036440, Psat5g224040, Psat6g135160, Psat1g054160, Psat0s1665g0040, Psat4g085080, Psat5g148560, Psat0ss25761g0040, Psat1g078480, Psat0ss9723g0120, Psat4g172480, Psat0s1688g0080, Psat5g157800, Psat6g030800, Psat6g055480, Psat0s1926g0200, Psat4g218200, Psat0ss6352g0200, Psat6g096160, Psat3g082680, Psat4g095720,
Psat7g051840, Psat0s904g0080, Psat6g096360, Psat7g120800, Psat6g133400, Psat6g131880, Psat5g071640, Psat0s5096g0040, Psat1g079680, Psat7g115920, Psat7g238280, Psat3g071200, Psat5g129280, Psat3g116240, Psat2g053680, Psat2g164080, Psat6g158160, Psat3g152640, Psat4g072720, Psat3g147640, Psat3g147720, Psat1g183120, Psat6g158320, Psat4g007720, Psat3g148360,
Psat3g053680, Psat5g117600, Psat3g114920, Psat7g112480, Psat1g003080, Psat6g198280, Psat1g008600, Psat2g145080, Psat5g148400, Psat2g131920, Psat5g170400, Psat4g205680, Psat0s2955g0160, Psat6g045440, Psat1g053640, Psat4g061280, Psat2g013680, Psat1g046960, Psat4g218280, Psat1g012440, Psat6g004120, Psat5g066440, Psat0s213g0120, Psat2g069520, Psat5g148640,
Psat4g221840, Psat5g169440, Psat0s4551g0080, Psat1g119000, Psat1g008760, Psat2g051520, Psat0s955g0120, Psat3g137200, Psat7g051800, Psat7g238120, Psat5g148480, Psat2g069120, Psat7g238200, Psat1g074960, Psat7g120840, Psat0s337g0160, Psat5g206800, Psat1g006360, Psat2g009400, Psat5g209920, Psat5g148320, Psat1g007720, Psat4g168760, Psat7g118080, Psat0s337g0080,
Psat0ss1494g0240, Psat7g226960, Psat1g075000, Psat4g061200, Psat4g189880, Psat3g148400, Psat7g236520, Psat3g147840, Psat2g103280, Psat3g174560, Psat4g154760, Psat7g124440, Psat6g131080, Psat1g008920, Psat2g014560, Psat0s2919g0040, Psat7g238480, Psat4g149800, Psat0ss6352g0120, Psat1g053600, Psat0s713g0040, Psat5g209880, Psat0s7712g0040, Psat0ss6352g0320, Psat7g233840,
Psat0s22g0200, Psat3g147600, Psat6g158440, Psat7g238680, Psat2g169080, Psat6g137720, Psat7g100560, Psat5g267360, Psat5g146680, Psat7g012800, Psat1g152520, Psat7g171040, Psat4g189840, Psat4g061160, Psat2g168960, Psat4g150280, Psat6g116200, Psat0s337g0200, Psat6g096200, Psat3g038560, Psat7g117360, Psat7g238360, Psat0ss6352g0280, Psat2g117880, Psat0s943g0040,
Psat6g229280, Psat5g145840, Psat1g108080, Psat2g117840, Psat4g221800, Psat7g018680, Psat6g134800, Psat2g067960, Psat7g085080, Psat7g171000, Psat7g238160, Psat0s1413g0040, Psat0s213g0040, Psat6g134960, Psat3g059440, Psat5g170600, Psat0s1413g0080, Psat3g114640, Psat6g056080, Psat1g086760, Psat3g174520, Psat2g009040, Psat7g170320, Psat1g012400, Psat5g201680,
Psat2g162760, Psat3g127800, Psat6g135040, Psat3g137160, Psat4g121920, Psat5g145800, Psat7g238520, Psat1g053920, Psat3g093280, Psat2g084000, Psat0s4316g0040, Psat7g017200, Psat4g216760, Psat2g032520, Psat6g135000, Psat2g058320, Psat1g065640, Psat6g045480, Psat0s1413g0120, Psat2g116840, Psat7g031280, Psat6g207280, Psat5g028040, Psat0s57g0040, Psat5g004320,
Psat0s3019g0120, Psat0ss6352g0160, Psat6g178000, Psat4g204120, Psat0ss6352g0040, Psat2g058280, Psat3g124880, Psat1g054040, Psat6g135960, Psat1g000880, Psat0s5901g0080, Psat5g170520, Psat6g057040, Psat5g169320, Psat7g117880, Psat2g009120, Psat0s5901g0040, Psat4g098120, Psat2g083960, Psat6g242800, Psat5g233760, Psat1g079840, Psat0s4596g0040, Psat5g006400, Psat0s337g0240,
Psat5g027800, Psat5g145880

Enzyme classification > EC_1 oxidoreductases > EC_1.17 oxidoreductase acting on CH or CH2 group (8):
- Psat1g056760
- Psat1g058600
- Psat2g103360
- Psat2g182560
- Psat3g078960
- Psat4g027200
- Psat5g059520
- Psat5g236000

Enzyme classification > EC_1 oxidoreductases > EC_1.18 oxidoreductase acting on iron-sulfur protein as donor (2):
- Psat1g167560
- Psat2g154080

Enzyme classification > EC_1 oxidoreductases > EC_1.2 oxidoreductase acting on aldehyde or oxo group of donor (13):
Psat1g005000, Psat1g040280, Psat1g040320, Psat1g133920, Psat2g071480, Psat2g076560, Psat4g082480, Psat4g097080, Psat5g052640, Psat5g052720, Psat5g286520, Psat7g013880, Psat7g043800

Enzyme classification > EC_1 oxidoreductases > EC_1.3 oxidoreductase acting on CH-CH group of donor (41):
- Psat0s1058g0160
- Psat0s1058g0200
- Psat0s2549g0040
- Psat0s2549g0160
- Psat0s2549g0200
- Psat0s772g0080
- Psat1g027280
- Psat1g060560
- Psat1g102080
- Psat1g207880
- Psat1g207920
- Psat2g008600
- Psat2g141080
- Psat2g141120
- Psat2g141200
- Psat2g158280
- Psat2g187880
- Psat2g190080
- Psat2g190120
- Psat2g190160
- Psat2g190240
- Psat2g190280
- Psat3g079840
- Psat3g079880
- Psat3g127160
- Psat3g180200
- Psat4g110720
- Psat4g215920
- Psat5g009520
- Psat5g069880
- Psat5g228880
- Psat5g228920
- Psat5g228960
- Psat5g229080
- Psat5g263520
- Psat5g263560
- Psat6g000400
- Psat6g198680
- Psat7g123200
- Psat7g184440
- Psat7g229120

Enzyme classification > EC_1 oxidoreductases > EC_1.4 oxidoreductase acting on CH-NH2 group of donor (5):
- Psat5g045400
- Psat4g032520
- Psat2g080640
- Psat5g116000
- Psat4g115880

Enzyme classification > EC_1 oxidoreductases > EC_1.6 oxidoreductase acting on NADH or NADPH (1):
- Psat4g040440

Enzyme classification > EC_1 oxidoreductases > EC_1.8 oxidoreductase acting on sulfur group of donor (1):
Psat7g129800
